EMBL GEMs Methylohalobius crimeensis 10Ki: Methionine Metabolism
Organism: Methylohalobius crimeensis 10Ki
12 reactions and 7 genes.
The model file names no subsystems; reactions are grouped by the subsystem or pathway that their identifiers have in BiGG, VMH, KEGG or MetaCyc, so a group may be only a fragment of its pathway.

reaction | equation | compartment | EC | gene rule | PMID
AHCi: Adenosylhomocysteinase | S-Adenosyl-L-homocysteine + H2O <-> Adenosine + L-Homocysteine | cytosol | 3.3.1.1 | WP_022947644.1 | -
METS: Methionine synthase | 5-Methyltetrahydrofolate + L-Homocysteine -> H+ + L-Methionine + 5,6,7,8-Tetrahydrofolate | cytosol | 2.1.1.13 | WP_022948144.1 or WP_026596284.1 | -
METAT: Methionine adenosyltransferase | ATP + H2O + L-Methionine -> S-Adenosyl-L-methionine + Phosphate + Diphosphate | cytosol | 2.5.1.6 | WP_022947643.1 | -
METGL: Methionine g lyase | H2O + L-Methionine -> 2-Oxobutanoate + Ammonium + Methanethiol | cytosol | 4.4.1.11 | WP_022948627.1 | -
METOX1s: Methionine oxidation (spontaneous) | Hydrogen peroxide + L-Methionine -> H2O + L-Methionine Sulfoxide | cytosol | - | none (spontaneous) | -
METSOXR1: L-methionine-S-oxide reductase | L-Methionine Sulfoxide + Reduced thioredoxin -> H2O + L-Methionine + Oxidized thioredoxin | cytosol | 1.8.4.14 | WP_022947759.1 | -
METOX2s: Methionine oxidation 2 (spontaneous) | Hydrogen peroxide + L-Methionine -> H2O + L-methionine-R-sulfoxide | cytosol | - | none (spontaneous) | -
METSOXR2: L-methionine-R-sulfoxide reductase | L-methionine-R-sulfoxide + Reduced thioredoxin -> H2O + L-Methionine + Oxidized thioredoxin | cytosol | 1.8.4.14 | WP_022947759.1 | -
METS_1: METS | 5-Methyltetrahydrofolate + L-Homocysteine -> L-Methionine + 5,6,7,8-Tetrahydrofolate | cytosol | 2.1.1.13 | WP_022948144.1 or WP_026596284.1 | -
HSERTA: Homoserine O trans acetylase | Acetyl-CoA + L-Homoserine <-> CoA + O Acetyl L homoserine | cytosol | 2.3.1.31 | WP_022948136.1 | -
AHSERL2: O acetylhomoserine  thiol  lyase | Hydrogen sulfide + O Acetyl L homoserine -> Acetate + H+ + L-Homocysteine | cytosol | 2.5.1.49 | - | -
HSST: Homoserine O-succinyltransferase | L-Homoserine + Succinyl-CoA -> CoA + O-Succinyl-L-homoserine | cytosol | 2.3.1.46 | WP_022948136.1 | -